# Cell wall organisation > hemicellulose > arabinogalactan > modification

Organism: Zostera marina
Source: MapMan bin assignment (PLAZA 5.0)

Cell wall organisation > hemicellulose > arabinogalactan > modification > beta-1,3-galactosidase (GH43) (2):
- Zosma05g28580
- Zosma05g24540

Identifier: 21.2.5.2
Parent bin: Cell wall organisation > hemicellulose > arabinogalactan
Child terms with annotated genes: Cell wall organisation > hemicellulose > arabinogalactan > modification > beta-1,3-galactosidase (GH43) (2)
